Organism: Mixta gaviniae. Proteins placed by automatic annotation (unreviewed entries).

Sub-pathway: iminoaspartate from L-aspartate (oxidase route)
Step 1 of 1: L-aspartate oxidase (EC 1.4.3.16). Genes: C2E15_16125 (A0A1X1E5I9)
  L-aspartate + O2 = iminosuccinate + H2O2 [RHEA:25876]

Sub-pathway: nicotinate D-ribonucleotide from nicotinate
Step 1 of 1: nicotinate phosphoribosyltransferase (EC 6.3.4.21). Genes: pncB (C2E15_07735, A0A1X1EEE7)
  5-phospho-alpha-D-ribose 1-diphosphate + nicotinate + ATP + H2O = nicotinate beta-D-ribonucleotide + ADP + phosphate + diphosphate [RHEA:36163]

Sub-pathway: deamido-NAD(+) from nicotinate D-ribonucleotide
Step 1 of 1: nicotinate-nucleotide adenylyltransferase (EC 2.7.7.18). Genes: nadD (C2E15_06430, A0A1X1DW76)
  nicotinate beta-D-ribonucleotide + ATP + H(+) = deamido-NAD(+) + diphosphate [RHEA:22860]

Sub-pathway: NAD(+) from deamido-NAD(+) (ammonia route)
Step 1 of 1: NAD(+) synthase (EC 6.3.1.5). Genes: nadE (C2E15_09560, A0A1X1DFH8)
  deamido-NAD(+) + NH4(+) + ATP = AMP + diphosphate + NAD(+) + H(+) [RHEA:21188]

Sub-pathway: quinolinate from iminoaspartate
Step 1 of 1: quinolinate synthase (EC 2.5.1.72). Genes: nadA (C2E15_06815, A0A2L0IE73)
  iminosuccinate + dihydroxyacetone phosphate = quinolinate + phosphate + 2 H2O + H(+) [RHEA:25888]

Not placed at a step:
Other members. Genes: C2E15_04420 (A0A1X1DQ62)

Pathway: NAD(+) biosynthesis (cofactor biosynthesis) in Mixta gaviniae.
